MapMan bin: Coenzyme metabolism > molybdenum cofactor biosynthesis > molybdopterin biosynthesis > molybdopterin synthase complex
Species: Lonicera japonica
Database: MapMan bin assignment (PLAZA 5.0)
Identifier: 7.1.2.2
Parent bin: Coenzyme metabolism > molybdenum cofactor biosynthesis > molybdopterin biosynthesis
Child terms with annotated genes: Coenzyme metabolism > molybdenum cofactor biosynthesis > molybdopterin biosynthesis > molybdopterin synthase complex > catalytic component CNX6 (2)

Coenzyme metabolism > molybdenum cofactor biosynthesis > molybdopterin biosynthesis > molybdopterin synthase complex > catalytic component CNX6 (2):
Lj2C98T13, Lj2C4T1
